EMBL GEMs Aeribacillus pallidus 8m3: Transport
Organism: Aeribacillus pallidus 8m3
86 reactions and 111 genes.
The model file names no subsystems; reactions are grouped by the subsystem or pathway that their identifiers have in BiGG, VMH, KEGG or MetaCyc, so a group may be only a fragment of its pathway.

1. 2  hydroxymethyl phenol transport inout via proton symport (2HXMPt6)
   H+ [extracellular space] + 2 Hydroxymethyl phenol [extracellular space] <-> H+ [cytosol] + 2 Hydroxymethyl phenol [cytosol]

2. 2 Phosphoglycolate transport inout via proton symport (2PGLYCt6)
   H+ [extracellular space] + 2-Phosphoglycolate [extracellular space] <-> 2-Phosphoglycolate [cytosol] + H+ [cytosol]

3. L arabinitol transport via passive diffusion (ABTt_1)
   L Arabinitol [extracellular space] <-> L Arabinitol [cytosol]

4. Arbutin transport via PEPPyr PTS (ARBTpts)
   Phosphoenolpyruvate [cytosol] + Arbutin [extracellular space] -> Arbutin 6-phosphate [cytosol] + Pyruvate [cytosol]

5. Beta Alanine transport in via proton symport (BALAt2r)
   Beta-Alanine [extracellular space] + H+ [extracellular space] -> Beta-Alanine [cytosol] + H+ [cytosol]
   Genes: WP_063386344.1

6. Butanesulfonate transport via ABC system (BUTSabc)
   ATP [cytosol] + H2O [cytosol] + Butanesulfonate [extracellular space] -> ADP [cytosol] + H+ [cytosol] + Phosphate [cytosol] + Butanesulfonate [cytosol]
   Genes: WP_063386478.1 and WP_063386480.1 and WP_082830208.1

7. Calcium efflux  via ABC system (CA2abc1), EC 3.6.3, 3.6.3.8
   ATP [cytosol] + Calcium [cytosol] + H2O [cytosol] -> ADP [cytosol] + H+ [cytosol] + Phosphate [cytosol] + Calcium [extracellular space]
   Genes: WP_063388647.1

8. Calcium transport inout via proton antiporter (CAt4)
   Calcium [cytosol] + H+ [extracellular space] <-> H+ [cytosol] + Calcium [extracellular space]
   Genes: WP_063386765.1

9. Cadmium transport out via ABC system (CD2abc1), EC 3.6.3.46
   ATP [cytosol] + Cadmium [cytosol] + H2O [cytosol] -> ADP [cytosol] + H+ [cytosol] + Phosphate [cytosol] + Cadmium [extracellular space]
   Genes: WP_063388926.1 or WP_063389348.1

10. Cadminum transport out via antiport (CD2t4)
   Cadmium [cytosol] + H+ [extracellular space] + Potassium [extracellular space] -> H+ [cytosol] + Potassium [cytosol] + Cadmium [extracellular space]
   Genes: WP_063389191.1

11. Cellobiose transport via PEP:Pyr PTS (CELLBpts_1)
   Phosphoenolpyruvate [cytosol] + Cellobiose [extracellular space] -> Pyruvate [periplasm] + 6pgg c [cytosol]

12. Choline transport via ABC system (CHLabc)
   ATP [cytosol] + H2O [cytosol] + Choline [extracellular space] -> ADP [cytosol] + Choline [cytosol] + H+ [cytosol] + Phosphate [cytosol]
   Genes: WP_063387700.1 and WP_063389134.1

13. Cobalt transport via ABC system (COabc)
   ATP [cytosol] + H2O [cytosol] + Co2+ [extracellular space] -> ADP [cytosol] + Co2+ [cytosol] + H+ [cytosol] + Phosphate [cytosol]
   Genes: (WP_063386854.1 and WP_063386855.1) or (WP_063388966.1 and WP_063388967.1) or (WP_063387186.1 and WP_063387187.1 and WP_063387188.1)

14. L-carnitine transport via ABC system (CRNabc)
   ATP [cytosol] + H2O [cytosol] + L-Carnitine [extracellular space] -> ADP [cytosol] + L-Carnitine [cytosol] + H+ [cytosol] + Phosphate [cytosol]
   Genes: WP_063387700.1 and WP_063389134.1

15. Chromate transport out via proton antiport (CRO4t3)
   H+ [extracellular space] + Chromate [cytosol] -> H+ [cytosol] + Chromate [extracellular space]
   Genes: WP_063388248.1 or WP_063388249.1

16. Copper export via ATPase (Cut1), EC 3.6.3.4
   ATP [cytosol] + Cu2+ [cytosol] + H2O [cytosol] -> ADP [cytosol] + H+ [cytosol] + Phosphate [cytosol] + Cu2+ [extracellular space]
   Genes: WP_063389578.1

17. D-alanine transport via proton symport (DALAt2r)
   D-Alanine [extracellular space] + H+ [extracellular space] <-> D-Alanine [cytosol] + H+ [cytosol]
   Genes: WP_063386344.1 or WP_063388566.1

18. Dipeptide transport via ABC system  cgly (DIPEPabc15)
   ATP [cytosol] + H2O [cytosol] + Cys-Gly [extracellular space] -> ADP [cytosol] + Cys-Gly [cytosol] + H+ [cytosol] + Phosphate [cytosol]

19. D-serine transport via proton symport (DSERt2)
   H+ [extracellular space] + D-Serine [extracellular space] <-> H+ [cytosol] + D-Serine [cytosol]
   Genes: WP_063386344.1

20. Ethanesulfonate transport via ABC system (ETHSabc)
   ATP [cytosol] + H2O [cytosol] + Ethanesulfonate [extracellular space] -> ADP [cytosol] + H+ [cytosol] + Phosphate [cytosol] + Ethanesulfonate [cytosol]
   Genes: WP_063386478.1 and WP_063386480.1 and WP_082830208.1

21. Iron (II) transport via ABC system (FE2abc)
   ATP [cytosol] + H2O [cytosol] + Fe2+ [extracellular space] -> ADP [cytosol] + Fe2+ [cytosol] + H+ [cytosol] + Phosphate [cytosol]
   Genes: WP_063387759.1 or WP_063387957.1 or (WP_063388261.1 and WP_063388262.1 and WP_082830327.1)

22. Ferric iron uptake, plasma membrane (FE3t)
   Fe3+ [extracellular space] -> Fe3+ [cytosol]
   Genes: WP_063387220.1 and WP_063387221.1 and WP_063387222.1

23. Iron  III  dicitrate transport via ABC system (FEDCabc)
   ATP [cytosol] + H2O [cytosol] + 2 Citrate [extracellular space] + Fe3+ [extracellular space] -> ADP [cytosol] + 2 Citrate [cytosol] + Fe3+ [cytosol] + H+ [cytosol] + Phosphate [cytosol]
   Genes: WP_063386945.1 and WP_063386947.1 and WP_082829507.1

24. D-fructose transport via PEP:Pyr PTS (FRUpts)
   Phosphoenolpyruvate [cytosol] + D-Fructose [extracellular space] -> D-Fructose 1-phosphate [cytosol] + Pyruvate [cytosol]
   Genes: WP_063386915.1 or (WP_063386915.1 and WP_063389337.1 and WP_063389338.1)

25. Fumarate reversible transport via symport (FUMt2r)
   Fumarate [extracellular space] + H+ [extracellular space] <-> Fumarate [cytosol] + H+ [cytosol]
   Genes: WP_063386324.1

26. Galactitol transport via PEP:Pyr PTS (GALTpts)
   Phosphoenolpyruvate [cytosol] + Galactitol [extracellular space] -> Galactitol 1-phosphate [cytosol] + Pyruvate [cytosol]
   Genes: WP_063386329.1 and WP_063388866.1 and WP_063388867.1

27. D-galacturonate transport via proton symport, reversible (GALURt2r)
   D-Galacturonate [extracellular space] + H+ [extracellular space] <-> D-Galacturonate [cytosol] + H+ [cytosol]
   Genes: WP_063387281.1 or WP_063388246.1

28. D-glucosamine transport via PEP:Pyr PTS (GAMpts)
   Phosphoenolpyruvate [cytosol] + D-Glucosamine [extracellular space] -> D-Glucosamine 6-phosphate [cytosol] + Pyruvate [cytosol]
   Genes: WP_063386461.1 and WP_063389337.1 and WP_063389338.1

29. D gluconate transport via proton symport (GLCNt2ir)
   H+ [extracellular space] + D Gluconate [extracellular space] -> H+ [cytosol] + D Gluconate [cytosol]

30. D-glucose transport via PEP:Pyr PTS (GLCpts)
   Phosphoenolpyruvate [cytosol] + D-Glucose [extracellular space] -> D-Glucose 6-phosphate [cytosol] + Pyruvate [cytosol]
   Genes: (WP_063386461.1 and WP_063388731.1) or (WP_063389337.1 and WP_063389338.1 and WP_063389339.1)

31. D-glucuronate transport via proton symport, reversible (GLCURt2r)
   D-Glucuronate [extracellular space] + H+ [extracellular space] <-> D-Glucuronate [cytosol] + H+ [cytosol]
   Genes: WP_063387281.1 or WP_063388246.1

32. L-glutamate transport via ABC system (GLUabc), EC 3.6.3.21
   ATP [cytosol] + H2O [cytosol] + L-Glutamate [extracellular space] -> ADP [cytosol] + L-Glutamate [cytosol] + H+ [cytosol] + Phosphate [cytosol]
   Genes: WP_063389085.1 and WP_063389086.1

33. L glutamate transport via proton symport  reversible (GLUt2r)
   L-Glutamate [extracellular space] + H+ [extracellular space] <-> L-Glutamate [cytosol] + H+ [cytosol]
   Genes: WP_063388282.1

34. Na+/glutamate symport (GLUt4)
   L-Glutamate [extracellular space] + Sodium [extracellular space] -> L-Glutamate [cytosol] + Sodium [cytosol]
   Genes: WP_063388282.1

35. Glycine betaine transport via ABC system (GLYBabc)
   ATP [cytosol] + H2O [cytosol] + Glycine betaine [extracellular space] -> ADP [cytosol] + Glycine betaine [cytosol] + H+ [cytosol] + Phosphate [cytosol]
   Genes: (WP_063387700.1 and WP_063389134.1) or (WP_063389381.1 and WP_063389382.1 and WP_063389460.1)

36. Glycine betaine transport via proton symport, reversible (GLYBt2r)
   Glycine betaine [extracellular space] + H+ [extracellular space] <-> Glycine betaine [cytosol] + H+ [cytosol]
   Genes: WP_063386418.1

37. Hexadecanoate transport via proton symport (HDCAt2pp)
   H+ [periplasm] + Hexadecanoate (n-C16:0) [periplasm] -> H+ [cytosol] + Hexadecanoate (n-C16:0) [cytosol]
   Genes: WP_063386773.1

38. Hexanesulfonate transport via ABC system (HEXSabc)
   ATP [cytosol] + H2O [cytosol] + Hexanesulfonate [extracellular space] -> ADP [cytosol] + H+ [cytosol] + Phosphate [cytosol] + Hexanesulfonate [cytosol]
   Genes: WP_063386478.1 and WP_063386480.1 and WP_082830208.1

39. Mercury transport (HGt)
   Hg2+ [extracellular space] <-> Hg2+ [cytosol]
   Genes: WP_042411645.1

40. Ydroxyphenylacetate transport in via proton symporter (HPACt2r)
   H+ [extracellular space] + 4-Hydroxyphenylacetate [extracellular space] <-> H+ [cytosol] + 4-Hydroxyphenylacetate [cytosol]
   Genes: WP_063387622.1

41. Hydroquinone transport inout via proton symport (HQNt6)
   H+ [extracellular space] + Hydroquinone [extracellular space] <-> H+ [cytosol] + Hydroquinone [cytosol]

42. L isoleucine reversible transport via proton symport (ILEt2r)
   H+ [extracellular space] + L-Isoleucine [extracellular space] <-> H+ [cytosol] + L-Isoleucine [cytosol]
   Genes: WP_063386535.1

43. Isethionate transport via ABC system (ISTNTabc)
   ATP [cytosol] + H2O [cytosol] + Isethionate [extracellular space] -> ADP [cytosol] + H+ [cytosol] + Phosphate [cytosol] + Isethionate [cytosol]
   Genes: WP_063386478.1 and WP_063386480.1 and WP_082830208.1

44. Potassium transport via uniport (facilitated diffusion) (Kt1)
   Potassium [extracellular space] -> Potassium [cytosol]
   Genes: WP_063387046.1

45. Cysteate transport via ABC system (LCYSTabc)
   ATP [cytosol] + H2O [cytosol] + L-Cysteate [extracellular space] -> ADP [cytosol] + H+ [cytosol] + Phosphate [cytosol] + L-Cysteate [cytosol]
   Genes: WP_063386478.1 and WP_063386480.1 and WP_082830208.1

46. L leucine reversible transport via proton symport (LEUt2r)
   H+ [extracellular space] + L-Leucine [extracellular space] <-> H+ [cytosol] + L-Leucine [cytosol]
   Genes: WP_063386535.1

47. L LACt3 (L_LACt3)
   L-Lactate [cytosol] + H+ [extracellular space] -> H+ [cytosol] + L-Lactate [extracellular space]
   Genes: WP_063386276.1

48. L lysine transport out via proton antiport reversible (LYSt3r)
   L-Lysine [cytosol] + H+ [extracellular space] -> H+ [cytosol] + L-Lysine [extracellular space]
   Genes: WP_063388315.1 or WP_063389630.1

49. Malate HNa lactate antiporter (MALt10)
   L-Lactate [cytosol] + Sodium [cytosol] + 2 H+ [extracellular space] + L-Malate [extracellular space] -> 2 H+ [cytosol] + L-Malate [cytosol] + L-Lactate [extracellular space] + Sodium [extracellular space]
   Genes: WP_063386599.1

50. L malate reversible transport via proton symport (MALt2r)
   H+ [extracellular space] + L-Malate [extracellular space] <-> H+ [cytosol] + L-Malate [cytosol]
   Genes: WP_063386324.1

51. MALTHPabc
   ATP [cytosol] + H2O [cytosol] + Maltoheptaose [extracellular space] -> ADP [cytosol] + H+ [cytosol] + Maltoheptaose [cytosol] + Phosphate [cytosol]

52. Maltose transport via PEP:Pyr PTS (MALTpts)
   Phosphoenolpyruvate [cytosol] + Maltose [extracellular space] -> Maltose 6'-phosphate [cytosol] + Pyruvate [cytosol]
   Genes: WP_063388945.1 and WP_063389337.1 and WP_063389338.1

53. L-methionine transport via ABC system (METabc)
   ATP [cytosol] + H2O [cytosol] + L-Methionine [extracellular space] -> ADP [cytosol] + H+ [cytosol] + L-Methionine [cytosol] + Phosphate [cytosol]
   Genes: (WP_063386544.1 and WP_063386545.1 and WP_063386546.1) or (WP_063386932.1 and WP_063386933.1 and WP_063386934.1) or (WP_063387708.1 and WP_063389179.1 and WP_063389180.1 and WP_063389181.1)

54. L methionine S oxide transport via ABC system (METSabc)
   ATP [cytosol] + H2O [cytosol] + L Methionine S oxide [extracellular space] -> ADP [cytosol] + H+ [cytosol] + Phosphate [cytosol] + L Methionine S oxide [cytosol]
   Genes: (WP_063386932.1 and WP_063386933.1 and WP_063386934.1) or (WP_063387708.1 and WP_063389179.1 and WP_063389180.1 and WP_063389181.1)

55. Magnesium transport via ABC system (MG2abc), EC 3.6.3.2
   ATP [cytosol] + H2O [cytosol] + Magnesium [extracellular space] -> ADP [cytosol] + H+ [cytosol] + Magnesium [cytosol] + Phosphate [cytosol]
   Genes: WP_063389686.1

56. Magnesium transport in/out via permease (no H+) (MGt5)
   Magnesium [extracellular space] -> Magnesium [cytosol]
   Genes: WP_063387499.1 or WP_063389329.1

57. Manganese transport via ABC system (MNabc), EC 3.6.3.35
   ATP [cytosol] + H2O [cytosol] + Mn2+ [extracellular space] -> ADP [cytosol] + H+ [cytosol] + Mn2+ [cytosol] + Phosphate [cytosol]
   Genes: WP_063389633.1 or (WP_063388064.1 and WP_063388065.1) or (WP_063386347.1 and WP_063386348.1 and WP_063386349.1 and WP_063386350.1)

58. Mannitol transport via PEP:Pyr PTS (MNLpts)
   Phosphoenolpyruvate [cytosol] + D-Mannitol [extracellular space] -> D-Mannitol 1-phosphate [cytosol] + Pyruvate [cytosol]
   Genes: WP_063386824.1 and WP_063389337.1 and WP_063389338.1

59. Molybdate transport via ABC system (MOBDabc), EC 3.6.3.29
   ATP [cytosol] + H2O [cytosol] + Molybdate [extracellular space] -> ADP [cytosol] + H+ [cytosol] + Molybdate [cytosol] + Phosphate [cytosol]
   Genes: WP_063388326.1 and WP_063389470.1 and WP_063389471.1

60. Methanesulfonate transport via ABC system (MSO3abc)
   ATP [cytosol] + H2O [cytosol] + Methanesulfonate [extracellular space] -> ADP [cytosol] + H+ [cytosol] + Methanesulfonate [cytosol] + Phosphate [cytosol]
   Genes: WP_063386478.1 and WP_063386480.1 and WP_082830208.1

61. Ammonia ireversible transport (periplasm) (NH4tpp_1)
   H+ [periplasm] + Ammonium [periplasm] -> H+ [cytosol] + Ammonium [cytosol]
   Genes: WP_063387684.1

62. Nickel transport via ABC system (NIabc), EC 3.6.3.24
   ATP [cytosol] + H2O [cytosol] + Nickel [extracellular space] -> ADP [cytosol] + H+ [cytosol] + Nickel [cytosol] + Phosphate [cytosol]

63. Nitrate transport in via proton symport (NO3t2)
   H+ [extracellular space] + Nitrate [extracellular space] -> H+ [cytosol] + Nitrate [cytosol]
   Genes: WP_063388292.1

64. O-antigen unit (O5) translocase (OAO5t3pp)
   H+ [periplasm] + Undecaprenyl diphosphate galactose-rhamnose-mannose-abequose-acetyl [cytosol] -> H+ [cytosol] + Undecaprenyl diphosphate galactose-rhamnose-mannose-abequose-acetyl [periplasm]

65. O-antigen unit (O5) translocase (OAO5t3ex)
   Undecaprenyl diphosphate galactose-rhamnose-mannose-abequose-acetyl [periplasm] -> Undecaprenyl diphosphate galactose-rhamnose-mannose-abequose-acetyl [extracellular space]

66. Phosphate transport via ABC system (PIabc), EC 3.6.3.27
   ATP [cytosol] + H2O [cytosol] + Phosphate [extracellular space] -> ADP [cytosol] + H+ [cytosol] + 2 Phosphate [cytosol]
   Genes: WP_063388076.1 and WP_063388077.1 and WP_063388078.1 and WP_082829404.1

67. Phosphate transport in/out via three Na+ symporter (PIt7)
   3 Sodium [extracellular space] + Phosphate [extracellular space] -> 3 Sodium [cytosol] + Phosphate [cytosol]
   Genes: WP_063388031.1 or WP_063388072.1

68. L-proline transport via ABC system (PROabc)
   ATP [cytosol] + H2O [cytosol] + L-Proline [extracellular space] -> ADP [cytosol] + H+ [cytosol] + Phosphate [cytosol] + L-Proline [cytosol]
   Genes: (WP_063387700.1 and WP_063389134.1) or (WP_063389381.1 and WP_063389382.1 and WP_063389460.1)

69. Raffinose transport in via proton symport (RAFFINt2)
   H+ [extracellular space] + Raffinose [extracellular space] -> H+ [cytosol] + Raffinose [cytosol]

70. Riboflavin transport in via proton symport (RIBFLVt2)
   H+ [extracellular space] + Riboflavin [extracellular space] -> H+ [cytosol] + Riboflavin [cytosol]
   Genes: WP_082829402.1

71. L serine reversible transport via proton symport (SERt2r)
   H+ [extracellular space] + L-Serine [extracellular space] <-> H+ [cytosol] + L-Serine [cytosol]
   Genes: WP_063386344.1

72. Spermidine transport via ABC system (SPMDabc), EC 3.6.3.31
   ATP [cytosol] + H2O [cytosol] + Spermidine [extracellular space] -> ADP [cytosol] + H+ [cytosol] + Phosphate [cytosol] + Spermidine [cytosol]
   Genes: WP_063386808.1 and WP_063386809.1 and WP_063386810.1 and WP_063386811.1

73. Sulfur diffusion (St)
   Sulfur [extracellular space] <-> Sulfur [cytosol]
   Genes: none (spontaneous)

74. Sucrose transport via PEP:Pyr PTS (SUCpts)
   Phosphoenolpyruvate [cytosol] + Sucrose [extracellular space] -> Pyruvate [cytosol] + Sucrose 6-phosphate [cytosol]
   Genes: WP_063386454.1

75. Sulfoacetate transport via ABC system (SULAabc)
   ATP [cytosol] + H2O [cytosol] + Sulfoacetate [extracellular space] -> ADP [cytosol] + H+ [cytosol] + Phosphate [cytosol] + Sulfoacetate [cytosol]
   Genes: WP_063386478.1 and WP_063386480.1 and WP_082830208.1

76. Taurine transport via ABC system (TAURabc), EC 3.6.3.36
   ATP [cytosol] + H2O [cytosol] + Taurine [extracellular space] -> ADP [cytosol] + H+ [cytosol] + Phosphate [cytosol] + Taurine [cytosol]
   Genes: WP_063386478.1 and WP_063386480.1 and WP_082830208.1

77. Trehalose transport via PEP:Pyr PTS (TREpts), EC 2.7.1.69
   Phosphoenolpyruvate [cytosol] + Trehalose [extracellular space] -> Pyruvate [cytosol] + Alpha,alpha'-Trehalose 6-phosphate [cytosol]
   Genes: WP_063386460.1 and WP_063389337.1 and WP_063389338.1

78. L tryptophan reversible transport via proton symport (TRPt2r)
   H+ [extracellular space] + L-Tryptophan [extracellular space] <-> H+ [cytosol] + L-Tryptophan [cytosol]
   Genes: WP_063387314.1

79. Uracil transport in via proton symport (URAt2)
   H+ [extracellular space] + Uracil [extracellular space] -> H+ [cytosol] + Uracil [cytosol]
   Genes: WP_063388473.1

80. Urate permease (URATEt_1)
   H+ [extracellular space] + Urate [extracellular space] <-> H+ [cytosol] + Urate [cytosol]
   Genes: WP_063386897.1

81. L valine reversible transport via proton symport (VALt2r)
   H+ [extracellular space] + L-Valine [extracellular space] <-> H+ [cytosol] + L-Valine [cytosol]
   Genes: WP_063386535.1

82. D-xylose transport via ABC system (XYLabc)
   ATP [cytosol] + H2O [cytosol] + D-Xylose [extracellular space] -> ADP [cytosol] + H+ [cytosol] + Phosphate [cytosol] + D-Xylose [cytosol]
   Genes: WP_063388180.1 and WP_063388725.1 and WP_082830349.1

83. D-ribose transport via ABC system (RIBabc), EC 3.6.3.17
   ATP [cytosol] + H2O [cytosol] + D-Ribose [extracellular space] -> ADP [cytosol] + H+ [cytosol] + Phosphate [cytosol] + D-Ribose [cytosol]
   Genes: WP_063387628.1 and WP_063387651.1 and WP_063388308.1 and WP_063389250.1

84. D ribose transport out via ABC system (RIBabc1)
   ATP [cytosol] + H2O [cytosol] + D-Ribose [cytosol] -> ADP [cytosol] + H+ [cytosol] + Phosphate [cytosol] + D-Ribose [extracellular space]
   Genes: WP_063387628.1 and WP_063387651.1 and WP_063388308.1 and WP_063389250.1

85. Zinc transport out via antiport (ZN2t4)
   Zinc [cytosol] + H+ [extracellular space] + Potassium [extracellular space] -> H+ [cytosol] + Potassium [cytosol] + Zinc [extracellular space]
   Genes: WP_063389191.1

86. Zinc transport via ABC system (ZNabc), EC 3.6.3.5
   ATP [cytosol] + H2O [cytosol] + Zinc [extracellular space] -> ADP [cytosol] + H+ [cytosol] + Phosphate [cytosol] + Zinc [cytosol]
   Genes: WP_063389633.1 or (WP_063388064.1 and WP_063388065.1)

Genes: WP_063386344.1, WP_063386478.1, WP_063386480.1, WP_082830208.1, WP_063388647.1, WP_063386765.1, WP_063388926.1, WP_063389348.1, WP_063389191.1, WP_063387700.1, WP_063389134.1, WP_063386854.1, WP_063386855.1, WP_063388966.1, WP_063388967.1, WP_063387186.1, WP_063387187.1, WP_063387188.1, WP_063388248.1, WP_063388249.1, WP_063389578.1, WP_063388566.1, WP_063387759.1, WP_063387957.1, WP_063388261.1, WP_063388262.1, WP_082830327.1, WP_063387220.1, WP_063387221.1, WP_063387222.1, WP_063386945.1, WP_063386947.1, WP_082829507.1, WP_063386915.1, WP_063389337.1, WP_063389338.1, WP_063386324.1, WP_063386329.1, WP_063388866.1, WP_063388867.1, WP_063387281.1, WP_063388246.1, WP_063386461.1, WP_063388731.1, WP_063389339.1, WP_063389085.1, WP_063389086.1, WP_063388282.1, WP_063389381.1, WP_063389382.1, WP_063389460.1, WP_063386418.1, WP_063386773.1, WP_042411645.1, WP_063387622.1, WP_063386535.1, WP_063387046.1, WP_063386276.1, WP_063388315.1, WP_063389630.1, WP_063386599.1, WP_063388945.1, WP_063386544.1, WP_063386545.1, WP_063386546.1, WP_063386932.1, WP_063386933.1, WP_063386934.1, WP_063387708.1, WP_063389179.1, WP_063389180.1, WP_063389181.1, WP_063389686.1, WP_063387499.1, WP_063389329.1, WP_063389633.1, WP_063388064.1, WP_063388065.1, WP_063386347.1, WP_063386348.1, WP_063386349.1, WP_063386350.1, WP_063386824.1, WP_063388326.1, WP_063389470.1, WP_063389471.1, WP_063387684.1, WP_063388292.1, WP_063388076.1, WP_063388077.1, WP_063388078.1, WP_082829404.1, WP_063388031.1, WP_063388072.1, WP_063387628.1, WP_063387651.1, WP_063388308.1, WP_063389250.1, WP_082829402.1, WP_063386808.1, WP_063386809.1, WP_063386810.1, WP_063386811.1, WP_063386454.1, WP_063386460.1, WP_063387314.1, WP_063388473.1, WP_063386897.1, WP_063388180.1, WP_063388725.1, WP_082830349.1